LOC106342168 targets
Brassica oleracea, PlantRegMap

Genes with the motif in their promoter (744):
LOC106312703, LOC106334581, LOC106342563, LOC106335045, LOC106335364, LOC106328008, LOC106304109, LOC106331793, LOC106300184, LOC106343054, LOC106331613, LOC106310728, LOC106297416, LOC106327235, LOC106331767, LOC106300086, LOC106339773, LOC106338217, LOC106316087, LOC106333805, LOC106322279, LOC106292931, LOC106309552, LOC106295273, LOC106312195,
TRNAI-UAU, LOC106332217, LOC106340603, LOC106325996, LOC106329214, LOC106294932, LOC106334462, LOC106300238, LOC106303543, LOC106318033, LOC106332900, LOC106341073, LOC106320322, LOC106310960, LOC106325755, LOC106304783, LOC106336270, LOC106342409, LOC106336829, LOC106300469, LOC106302091, LOC106310187, LOC106332790, LOC106333201, LOC106339012,
LOC106332250, LOC106315798, LOC106310060, LOC106343423, LOC106338318, LOC106329096, LOC106306551, LOC106338334, LOC106337229, LOC106335173, LOC106343985, LOC106308772, LOC106324314, LOC106326914, LOC106327962, LOC106329644, LOC106299738, LOC106309317, LOC106307597, LOC106309262, LOC106316880, LOC106328779, LOC106293859, LOC106315210, LOC106294868,
LOC106326241, LOC106332461, LOC106342913, LOC106325594, LOC106306249, LOC106318876, LOC106304062, LOC106343358, LOC106343179, LOC106341789, LOC106331053, LOC106311640, LOC106316959, LOC106297453, LOC106317895, LOC106312731, LOC106308215, LOC106297573, LOC106332863, LOC106332231, LOC106341656, LOC106338304, LOC106307818, LOC106306639, LOC106315542,
LOC106317816, LOC106303996, LOC106337848, LOC106321197, LOC106327892, LOC106301103, LOC106338016, LOC106335111, LOC106339679, LOC106312023, LOC106311687, LOC106332497, LOC106312202, LOC106306973, LOC106332416, LOC106294768, LOC106314228, LOC106329736, LOC106310167, LOC106324883, LOC106292586, LOC106336316, LOC106319459, LOC106300375, LOC106307029,
LOC106306205, LOC106320030, LOC106307019, LOC106319879, LOC106332919, LOC106311046, LOC106321260, LOC106344145, LOC106292333, LOC106328201, LOC106298892, LOC106304671, LOC106336117, LOC106322912, LOC106299020, LOC106330516, LOC106306855, LOC106333434, LOC106335129, LOC106305102, LOC106294965, LOC106302363, LOC106303945, LOC106334387, LOC106292581,
LOC106325682, LOC106320683, LOC106303767, LOC106311211, LOC106304883, LOC106337147, LOC106305338, LOC106308109, LOC106341767, LOC106302200, LOC106297192, LOC106319295, LOC106331038, LOC106305196, LOC106309818, LOC106309657, LOC106309884, LOC106306270, LOC106336952, LOC106318482, LOC106334633, LOC106314759, LOC106330688, LOC106302694, LOC106330197,
LOC106307900, LOC106335951, LOC106309408, LOC106331426, LOC106327714, LOC106296377, LOC106320895, LOC106316170, LOC106293237, LOC106321745, LOC106334505, LOC106336027, LOC106292625, LOC106306323, LOC106341773, LOC106338296, LOC106312144, LOC106298699, LOC106294308, LOC106311263, LOC106299898, LOC106300730, LOC106342976, LOC106298431, LOC106313676,
LOC106335460, LOC106297956, LOC106293129, LOC106341069, LOC106333094, LOC106328500, LOC106303494, LOC106317443, LOC106324360, LOC106309296, LOC106299915, LOC106310231, LOC106328391, LOC106338167, LOC106306170, LOC106300249, LOC106323287, LOC106296813, LOC106309452, LOC106325693, LOC106306510, LOC106310962, LOC106334658, LOC106302899, LOC106308088,
LOC106307637, LOC106328735, LOC106343230, LOC106302479, LOC106320557, LOC106333586, LOC106329456, LOC106340388, LOC106293330, LOC106317870, LOC106309898, LOC106299301, LOC106340038, LOC106316297, LOC106303517, LOC106316843, LOC106342722, LOC106333092, LOC106339028, LOC106322510, LOC106329643, LOC106298363, LOC106330652, LOC106340225, LOC106298449,
LOC106332849, LOC106341249, LOC106337187, LOC106315640, LOC106312081, LOC106331138, LOC106318106, LOC106304128, LOC106299823, LOC106334801, LOC106343081, LOC106333564, LOC106322994, LOC106295841, LOC106327999, LOC106325984, LOC106324589, LOC106333496, LOC106297696, LOC106327263, LOC106325211, LOC106330048, LOC106298531, LOC106293207, LOC106340312,
LOC106293188, LOC106337274, LOC106314115, LOC106319641, LOC106338079, LOC106321192, LOC106317697, LOC106313999, LOC106331722, LOC106344122, LOC106338335, LOC106323291, LOC106297445, LOC106312424, LOC106301734, LOC106294138, LOC106313629, LOC106312604, LOC106292652, LOC106342761, LOC106318271, LOC106312909, LOC106344355, LOC106341780, LOC106314542,
LOC106304311, LOC106344240, LOC106342023, LOC106334646, LOC106306246, LOC106339737, LOC106324853, LOC106331631, LOC106318687, LOC106339014, LOC106295682, LOC106292843, LOC106298575, LOC106295769, LOC106327632, LOC106338244, LOC106342339, LOC106327975, LOC106328538, LOC106305138, LOC106335124, LOC106310816, LOC106304933, LOC106308183, LOC106310508,
LOC106344098, LOC106296663, LOC106294093, LOC106302179, LOC106336193, LOC106319835, LOC106333524, LOC106334995, LOC106322119, LOC106335530, LOC106333130, LOC106295142, LOC106313779, TRNAT-CGU, LOC106313932, LOC106310591, LOC106328430, LOC106325976, LOC106297496, LOC106343102, LOC106299003, LOC106312407, LOC106314814, LOC106344486, LOC106307674,
LOC106298194, LOC106325656, LOC106315123, TRNAM-CAU, LOC106296762, LOC106329550, LOC106297417, LOC106344735, LOC106336223, LOC106318587, LOC106327164, LOC106323890, LOC106333425, LOC106308507, LOC106292336, LOC106333956, LOC106293309, LOC106330996, LOC106308837, LOC106333527, LOC106313086, LOC106310135, LOC106301985, LOC106315684, LOC106329645,
LOC106319236, LOC106302666, LOC106303589, LOC106330096, LOC106320081, LOC106322799, LOC106296601, LOC106337586, LOC106316086, LOC106314577, LOC106322927, LOC106301733, LOC106298894, LOC106311141, LOC106330938, LOC106299076, LOC106337595, LOC106328465, LOC106330290, LOC106343509, LOC106339205, LOC106305125, LOC106318134, LOC106317393, LOC106308028,
LOC106332670, LOC106303055, LOC106297028, LOC106322437, orf159, LOC106311250, LOC106316628, LOC106333903, LOC106301860, LOC106307866, LOC106332450, LOC106341923, LOC106315255, LOC106306126, LOC106330590, LOC106304060, LOC106305857, LOC106296478, LOC106306066, LOC106320679, LOC106309554, LOC106333689, LOC106338905, LOC106332184, LOC106315362,
LOC106335410, LOC106305175, LOC106316809, LOC106316194, LOC106299934, LOC106327646, LOC106317198, LOC106335841, LOC106311305, LOC106305605, LOC106309878, LOC106327185, LOC106340160, LOC106334726, LOC106307840, LOC106312807, LOC106330222, LOC106320821, LOC106329480, LOC106342295, LOC106338948, LOC106310428, LOC106294780, LOC106326163, LOC106307451,
LOC106334065, LOC106338613, LOC106319089, LOC106319833, LOC106315857, LOC106327703, LOC106344282, LOC106307662, LOC106308463, LOC106341217, LOC106326772, LOC106301356, LOC106340862, LOC106301306, LOC106309453, LOC106301312, LOC106344907, LOC106294648, LOC106308309, LOC106319257, LOC106338974, LOC106326979, LOC106314992, LOC106344688, LOC106310276,
LOC106325777, LOC106328827, LOC106336152, LOC106298444, LOC106317340, LOC106343127, LOC106316167, LOC106300720, LOC106340665, LOC106326078, LOC106301958, LOC106326323, LOC106327785, LOC106328841, LOC106305104, LOC106303529, LOC106331072, LOC106334910, LOC106326617, LOC106307392, LOC106295378, LOC106332606, LOC106342112, LOC106336640, LOC106303480,
LOC106297972, LOC106338977, LOC106304727, LOC106306294, LOC106340871, LOC106302028, LOC106339701, LOC106334014, LOC106339151, LOC106294492, LOC106293980, LOC106314390, LOC106320898, LOC106343522, LOC106323797, LOC106319077, LOC106313029, LOC106301295, LOC106306221, LOC106328637, LOC106317618, LOC106338019, LOC106335426, LOC106334846, LOC106337679,
LOC106331037, LOC106316469, LOC106331416, LOC106294369, LOC106294353, LOC106331400, LOC106322872, LOC106313109, LOC106296913, LOC106319091, LOC106338581, LOC106302362, LOC106311504, LOC106331292, LOC106327525, LOC106307790, LOC106302845, LOC106321228, LOC106300664, LOC106325872, LOC106298875, LOC106307035, LOC106331517, LOC106343338, LOC106311555,
LOC106294073, LOC106337339, LOC106315521, LOC106343933, LOC106343631, LOC106303168, LOC106312319, LOC106327843, LOC106321543, LOC106317087, LOC106331862, LOC106295850, LOC106322648, LOC106334692, LOC106304967, LOC106332581, LOC106319336, LOC106341038, LOC106313102, LOC106338498, LOC106342016, LOC106321378, LOC106293394, LOC106333560, LOC106343760,
LOC106334648, LOC106327874, LOC106309648, LOC106314655, LOC106315975, LOC106343167, TRNAW-CCA, LOC106331386, LOC106293345, LOC106336218, LOC106343909, LOC106314656, LOC106310070, LOC106304680, LOC106343399, LOC106337179, LOC106301962, LOC106320637, LOC106327037, LOC106333111, LOC106305062, LOC106310690, LOC106310840, LOC106302034, LOC106309663,
LOC106330939, LOC106312784, LOC106340653, LOC106295629, LOC106315990, LOC106315744, LOC106313732, LOC106321085, LOC106334479, LOC106295449, LOC106328501, LOC106327629, LOC106309158, LOC106310127, LOC106325168, LOC106316368, TRNAV-AAC, LOC106301465, TRNAG-UCC, LOC106341862, LOC106296869, LOC106308182, LOC106339198, LOC106330608, LOC106311800,
LOC106336308, LOC106299298, LOC106294438, LOC106310817, LOC106336865, LOC106344728, LOC106332548, LOC106295937, LOC106295474, LOC106332700, LOC106317444, LOC106296510, LOC106309071, LOC106343364, LOC106294843, LOC106302299, LOC106299745, LOC106340887, LOC106310365, LOC106302538, LOC106338842, LOC106331347, LOC106329599, LOC106326477, LOC106336448,
LOC106317550, LOC106326589, LOC106314778, LOC106317446, LOC106332764, LOC106333620, LOC106337316, LOC106339715, LOC106292754, LOC106335203, LOC106318622, LOC106311808, LOC106303172, LOC106307069, LOC106300772, LOC106318386, LOC106326591, LOC106307018, LOC106298222, LOC106308121, LOC106336393, LOC106303526, LOC106335291, LOC106341895, LOC106300998,
LOC106316559, LOC106317519, LOC106344729, LOC106326397, LOC106317449, LOC106311191, LOC106301151, LOC106305655, LOC106343607, LOC106344785, LOC106325516, LOC106338862, LOC106333174, LOC106314772, LOC106338885, LOC106337368, LOC106306678, LOC106343697, LOC106322472, LOC106305001, LOC106343799, LOC106332241, LOC106321545, LOC106295941, LOC106333534,
LOC106314657, LOC106313992, LOC106343503, LOC106299731, LOC106313059, LOC106325220, LOC106336834, LOC106304049, LOC106293897, LOC106297262, LOC106307595, LOC106329954, LOC106336527, LOC106313356, LOC106325492, LOC106329231, LOC106331257, LOC106342791, LOC106338007, LOC106303881, LOC106330811, LOC106344059, LOC106326761, LOC106342218, LOC106339698,
LOC106335042, LOC106296579, LOC106340846, LOC106297008, LOC106326067, LOC106342216, LOC106345076, LOC106331343, LOC106316128, LOC106297231, LOC106324901, LOC106304299, LOC106308884, LOC106308332, LOC106295862, LOC106318754, LOC106308886, LOC106320058, LOC106295684
